MapMan bin: Cell cycle organisation > organellar DNA replication > DNA polymerase (POP)
Species: Trochodendron aralioides
Database: MapMan bin assignment (PLAZA 5.0)
Identifier: 13.5.1
Parent bin: Cell cycle organisation > organellar DNA replication

Genes assigned to this bin (5):
- TAR624G0017
- TAR626G0592
- TAR624G0080
- TAR626G0663
- TAR624G0632
